D-alanine biosynthesis in Mucilaginibacter pallidiroseus

Class: Amino-acid biosynthesis. Proteins placed by automatic annotation (unreviewed entries).

Sub-pathway: D-alanine from L-alanine
Step 1 of 1: alanine racemase (EC 5.1.1.1). Genes: FPZ43_02805 (A0A563UJ94)
  L-alanine = D-alanine [RHEA:20249]
